Peptidyl-diphthamide biosynthesis in Phytophthora rubi

Class: Protein modification. Proteins placed by automatic annotation (unreviewed entries).

Member: 2-(3-amino-3-carboxypropyl)histidine synthase (EC 2.5.1.108). Genes: PR003_g13599 (A0A6A3KSG2)
  L-histidyl-[translation elongation factor 2] + S-adenosyl-L-methionine = 2-[(3S)-amino-3-carboxypropyl]-L-histidyl-[translation elongation factor 2] + S-methyl-5'-thioadenosine + H(+) [RHEA:36783]
Member: diphthine methyl ester synthase (EC 2.1.1.314). Genes: PR003_g22134 (A0A6A3I9K5)
  2-[(3S)-amino-3-carboxypropyl]-L-histidyl-[translation elongation factor 2] + 4 S-adenosyl-L-methionine = diphthine methyl ester-[translation elongation factor 2] + 4 S-adenosyl-L-homocysteine + 3 H(+) [RHEA:42652]
Other members. Genes: PR003_g22033 (A0A6A3JWI1)
